One subsystem of EMBL GEMs Bacillus mannanilyticus JCM 10596, a genome-scale metabolic model of Bacillus mannanilyticus JCM 10596: 25 reactions and 21 genes.
The model file names no subsystems; reactions are grouped by the subsystem or pathway that their identifiers have in BiGG, VMH, KEGG or MetaCyc, so a group may be only a fragment of its pathway.

reaction | equation | compartment | EC | gene rule | PMID
Acetylornithine deacetylase | N2-Acetyl-L-ornithine + H2O → Acetate + L Ornithine | cytosol | 3.5.1.14, 3.5.1.16 | - | -
N6 acetyl LL 2 6 diaminoheptanedioate amidohydrolase | H2O + N6 Acetyl LL 2 6 diaminopimelate ⇌ LL-2,6-Diaminoheptanedioate + Acetate | cytosol | - | WP_025025543.1 | -
Ornithine carbamoyltransferase | Carbamoyl phosphate + L Ornithine ⇌ L-Citrulline + H+ + Phosphate | cytosol | 2.1.3.3 | WP_025028269.1 | -
Ornithine transaminase | 2-Oxoglutarate + L Ornithine → L-Glutamate + L-Glutamate 5-semialdehyde | cytosol | 2.6.1.13 | WP_025028318.1 | -
Acetyl L L diaminopimelate aminotransferase | L-Glutamate + N Acetyl L 2 amino 6 oxopimelate → 2-Oxoglutarate + N6 Acetyl LL 2 6 diaminopimelate | cytosol | - | WP_025025544.1 | -
Histidinol phosphate transaminase | L-Glutamate + 3-(Imidazol-4-yl)-2-oxopropyl phosphate → 2-Oxoglutarate + H+ + L-Histidinol phosphate | cytosol | 2.6.1.9 | WP_025025562.1 or WP_025026773.1 | -
Ornithine transacetylase | N2-Acetyl-L-ornithine + L-Glutamate ⇌ N-Acetyl-L-glutamate + L Ornithine | cytosol | 2.3.1.35 | WP_051541363.1 | -
Tetrahydrodipicolinate acetyltransferase | Acetyl-CoA + H2O + 2,3,4,5-Tetrahydrodipicolinate → CoA + N Acetyl L 2 amino 6 oxopimelate | cytosol | 2.3.1.-, 2.3.1.89 | WP_025025542.1 | -
Arginase | L-Arginine + H2O → Urea + L Ornithine | cytosol | 3.5.3.1 | WP_025028901.1 | -
Dihydroxy acid dehydratase  2 3 dihydroxy 3 methylpentanoate | (R)-2,3-Dihydroxy-3-methylpentanoate → H2O + R 2 Oxo 3 methylpentanoate | cytosol | - | WP_025027467.1 | -
Isoleucine dehydrogenase | H2O + L-Isoleucine + NAD+ ⇌ H+ + NADH + Ammonium + R 2 Oxo 3 methylpentanoate | cytosol | 1.4.1.20, 1.4.1.9 | - | -
2 3 diketo 5 methylthiopentyl 1 phosphate enolase | 2,3-diketo-5-methylthio-1-phosphopentane ⇌ H+ + 2 hydroxy 3 keto 5 methylthiopentenyl 1 phosphate | cytosol | 3.1.3.77, 5.3.2.5 | WP_025027274.1 | -
2 hydroxy 3 keto 5 methylthiopentenyl 1 phosphate phophatase | H2O + 2 hydroxy 3 keto 5 methylthiopentenyl 1 phosphate → H+ + Phosphate + 1 2 dihydroxy 3 keto 5 methylthiopentene | cytosol | - | - | -
3 hydroxyisobutyrate dehydrogenase | NAD+ + 3-Hydroxy-2-methylpropanoate → H+ + NADH + 2R 2 Methyl 3 oxopropanoate | cytosol | - | - | -
Imidazole glycerol 3 phosphate synthase | L-Glutamine + 5-[(5-phospho-1-deoxyribulos-1-ylamino)methylideneamino]-1-(5-phosphoribosyl)imidazole-4-carboxamide → 5-Amino-1-(5-Phospho-D-ribosyl)imidazole-4-carboxamide + D-erythro-1-(Imidazol-4-yl)glycerol 3-phosphate + L-Glutamate + 2 H+ | cytosol | 2.4.2.-, 4.1.3.-, 4.3.2. | WP_025025564.1 | -
Imidazoleglycerol phosphate dehydratase | D-erythro-1-(Imidazol-4-yl)glycerol 3-phosphate + H+ → H2O + 3-(Imidazol-4-yl)-2-oxopropyl phosphate | cytosol | 4.2.1.19 | WP_025025561.1 | -
Imidazolonepropionase | H2O + 4-Imidazolone-5-propanoate → N-Formimidoyl-L-glutamate | cytosol | 3.5.2, 3.5.2.7 | WP_034680995.1 | -
Formimidoylglutamase | H2O + N-Formimidoyl-L-glutamate → L-Glutamate + Formamide | cytosol | 3.5.3.8 | WP_051541247.1 | -
Methylmalonate semialdehyde dehydrogenase  acylating | CoA + NAD+ + S Methylmalonate semialdehyde → CO2 + NADH + Propanoyl-CoA | cytosol | - | WP_025027210.1 | -
Phosphoribosyl AMP cyclohydrolase | H+ + H2O + 1-(5-Phosphoribosyl)-AMP → 1-(5-Phosphoribosyl)-5-[(5-phosphoribosylamino)methylideneamino]imidazole-4-carboxamide | cytosol | 3.5.4.19 | WP_025025565.1 | -
PSP D | H2O + D-O-Phosphoserine → Phosphate + D-Serine | cytosol | 3.1.3.3 | WP_025026349.1 | -
5 deoxyribos 5 ylhomocysteinase | H2O + S-Ribosyl-L-homocysteine → L-Homocysteine + D-Ribose | cytosol | 4.4.1.21 | - | -
O succinylhomoserine lyase  methanethiol | O-Succinyl-L-homoserine + Methanethiol → H+ + L-Methionine + Succinate | cytosol | 4.2.99.9 | WP_025028351.1 | -
Tryptophanase  L cysteine | L-Cysteine + H2O → H+ + Hydrogen sulfide + Ammonium + Pyruvate | cytosol | 4.4.1.1, 4.4.1.28, 4.4.1.8 | WP_034681130.1 | -
2 keto 4 methylthiobutyrate transamination | L-Aspartate + 2-keto-4-methylthiobutyrate → L-Methionine + Oxaloacetate | cytosol | - | WP_025027273.1 | -

Genes: WP_025025543.1, WP_025025542.1, WP_025025544.1, WP_025028901.1, WP_025027467.1, WP_025027274.1, WP_051541247.1, WP_025025562.1, WP_025026773.1, WP_025025564.1, WP_025025561.1, WP_034680995.1, WP_025027210.1, WP_025028269.1, WP_025028318.1, WP_051541363.1, WP_025025565.1, WP_025026349.1, WP_025028351.1, WP_034681130.1, WP_025027273.1

Subsystem: Amino acids and related molecules